Fe-Mo cofactor biosynthesis in Streptomyces gardneri

Class: Cofactor biosynthesis. Proteins placed by automatic annotation (unreviewed entries).

Other members. Genes: SGA01_02890 (A0A4Y3RB34)
